Retrograde transport at the Trans-Golgi-Network

Organism: Caenorhabditis elegans
Source: Reactome R-CEL-6811440

Inferred computationally, by protein orthology, from the curated human pathway; names of forms and residue numbers follow that pathway's proteins.

Part of: Intra-Golgi and retrograde Golgi-to-ER traffic

PMID: 19620288, 18367545, 21421921, 19109890, 16936697, 9590177, 21183348, 25343031, 23765164

Steps, following the curated links (steps without a link are placed after those that make their inputs):

1. SYS1 binds AcM-ARFRP1
Equation: AcM-ARFRP1:GTP [cytosol] + SYS1 (T03F1.12) [trans-Golgi network membrane] => AcM-ARFRP1:GTP:SYS1 [trans-Golgi network membrane]
Where:
  AcM-ARFRP1:GTP = complex of AcM-ARFRP1 (Y54E10BR.2), GTP
  AcM-ARFRP1 (Y54E10BR.2): with N-acetyl-L-methionine at 1
  AcM-ARFRP1:GTP:SYS1 = complex of AcM-ARFRP1:GTP, SYS1 (T03F1.12)
PMID: 16129887, 15077113, 21436057, 15077114, 16936697
Leads to: step 2

2. ARFRP1 recruits ARL1 to the TGN
Equation: MyrG-ARL1:GTP [cytosol] + AcM-ARFRP1:GTP:SYS1 [trans-Golgi network membrane] => AcM-ARFRP1:GTP:SYS1:MyrG-ARL1:GTP [trans-Golgi network membrane]
Where:
  MyrG-ARL1:GTP = complex of GTP, MyrG-ARL1 (arl-1)
  MyrG-ARL1 (arl-1): with N-myristoylglycine at 2
  AcM-ARFRP1:GTP:SYS1:MyrG-ARL1:GTP = complex of AcM-ARFRP1:GTP:SYS1, MyrG-ARL1:GTP
PMID: 14580338, 16042553, 12620188, 15077113, 15077114, 16936697
Leads to: step 3

3. ARL1 recruits TGN Golgin homodimers
Equation: AcM-ARFRP1:GTP:SYS1:MyrG-ARL1:GTP [trans-Golgi network membrane] + TGN Golgin dimers [cytosol] => AcG-ARFRP1:GTP:SYS1:MyrG-ARL1:GTP:TGN Golgin dimers [trans-Golgi network membrane]
Where:
  TGN Golgin dimers = any of GOLGA4 dimer, GCC1 dimer
  GOLGA4 dimer = complex of 2 golg-4
  GCC1 dimer = complex of 2 gcc-1
  AcG-ARFRP1:GTP:SYS1:MyrG-ARL1:GTP:TGN Golgin dimers = complex of AcM-ARFRP1:GTP:SYS1:MyrG-ARL1:GTP, TGN Golgin dimers
PMID: 17488291, 12620188, 21421921, 16885419, 14718928, 17698061, 18946081, 15269279, 11303027, 10209123, 14580338, 12620189, 18243103, 15870108, 21436057, 18195106, 8636227, 15654769, 15128430

4. RAB43:GTP binds USP8NL
Equation: tbc-17(1-828) [cytosol] + RAB43:GTP [trans-Golgi network membrane] => RAB43:GTP:USP6NL [trans-Golgi network membrane]
Where:
  RAB43:GTP = complex of rab-19(1-212), GTP
  RAB43:GTP:USP6NL = complex of tbc-17(1-828), RAB43:GTP
PMID: 21421921, 17562788, 18664496, 17684057
Leads to: step 5

5. RAB43 hydrolyses GTP
Equation: RAB43:GTP:USP6NL => RAB43:GDP:USP6NL
Location: trans-Golgi network membrane
Catalyst: RAB43:GTP:USP6NL, GTPase activity (EC 3.6.5.-)
Where:
  RAB43:GDP:USP6NL = complex of tbc-17(1-828), RAB43:GDP
  RAB43:GDP = complex of GDP, rab-19(1-212)
PMID: 21421921, 17562788, 17684057

6. RIC1:RGP1 recruits RAB6:GDP to the TGN
Equation: RAB6:GDP [cytosol] + RIC1:RGP1 [trans-Golgi network membrane] => RAB6:GDP:RIC1:RGP1 [trans-Golgi network membrane]
Where:
  RAB6:GDP = complex of GDP, RAB6
  RAB6 = any of Homologues of RAB6A, RAB6B (rab-6.2)
  Homologues of RAB6A = any of RAB6A (rab-6.1), RAB6A (rab-6.2)
  RIC1:RGP1 = complex of RIC1 (R06F6.8), RGP1 (M01F1.9)
  RAB6:GDP:RIC1:RGP1 = complex of RAB6:GDP, RIC1:RGP1
PMID: 15758030, 15029241, 17451557, 24794632, 23091056, 10865125, 22335553, 15483056, 9050864, 11689439, 16571679, 10990452, 23437303
Leads to: step 7

7. RIC1:RGP1 stimulates nucleotide RAB6 nucleotide exchange
Equation: GTP [cytosol] + RAB6:GDP:RIC1:RGP1 [trans-Golgi network membrane] => GDP [cytosol] + RAB6:GTP:RIC1:RGP1 [trans-Golgi network membrane]
Catalyst: RAB6:GDP:RIC1:RGP1 [trans-Golgi network membrane], guanyl-nucleotide exchange factor activity
Where:
  RAB6:GTP:RIC1:RGP1 = complex of RAB6:GTP, RIC1:RGP1
  RAB6:GTP = complex of RAB6, GTP
PMID: 23091056, 19620288, 18367545, 11689439, 10990452, 21183348, 15878329

8. SNAPs and NSF hexamer bind cis-SNARE at the TGN
Equation: 3 SNAPs [cytosol] + NSF hexamer [cytosol] + STX10:STX16:VTI1A:VAMP3 [trans-Golgi network membrane] => STX10:STX16:VTI1A:VAMP3:NSF hexamer:SNAPs [trans-Golgi network membrane]
Where:
  SNAPs = any of snap-1, Homologues of NAPG
  Homologues of NAPG = any of NAPG (Y59A8B.25), NAPG (Y59A8B.8)
  NSF hexamer = complex of 6 NSF (nsf-1)
  STX10:STX16:VTI1A:VAMP3 = complex of Ghost homologue of STX10, syx-16, vti-1, snb-1
  STX10:STX16:VTI1A:VAMP3:NSF hexamer:SNAPs = complex of 3 SNAPs, NSF hexamer, STX10:STX16:VTI1A:VAMP3
PMID: 16912714, 19164740, 8620540, 8221884

9. ARL1:GTP binds ARFIP2
Equation: ARFIP2 (F54C8.7) + MyrG-ARL1:GTP => ARFIP2:MyrG-ARL1:GTP
Location: cytosol
Where:
  ARFIP2:MyrG-ARL1:GTP = complex of ARFIP2 (F54C8.7), MyrG-ARL1:GTP
PMID: 8670882, 11303027, 11346801

10. ARL1:GTP binds SCOC
Equation: unc-69 + MyrG-ARL1:GTP => SCOC:MyrG-ARL1:GTP
Location: cytosol
Where:
  SCOC:MyrG-ARL1:GTP = complex of unc-69, MyrG-ARL1:GTP
PMID: 22717455, 22354037, 11303027

Genes (20): F54C8.7, M01F1.9, R06F6.8, T03F1.12, Y54E10BR.2, Y59A8B.25, Y59A8B.8, arl-1, gcc-1, golg-4, nsf-1, rab-19, rab-6.1, rab-6.2, snap-1, snb-1, syx-16, tbc-17, unc-69, vti-1